# ABC transporters - Serratia nematodiphila
KEGG pathway snem02010
Organism: Serratia nematodiphila (Prokaryotes > Bacteria > Enterobacteria > Serratia)
The steps and any description are KEGG's general ones. This genome's genes are matched to them by orthology.
Class: Environmental Information Processing > Membrane transport

Interactions and regulation (reference wiring, genes placed by orthology):
Sulfate/Thiosulfate is linked to the complex of cysA + cysW + cysT + NLX84_17950 [cysP] (relation type not given).
Orthophosphate is linked to the complex of pstB + pstA + pstC/NLX84_18325 [pstC] + pstS/NLX84_04890 [pstS] (relation type not given).
L-Lysine/L-Arginine/L-Ornithine is linked to the complex of NLX84_06735 [argT] + NLX84_17250 [hisQ] + NLX84_17245 [hisM] + hisP (relation type not given).
L-Glutamine is linked to the complex of glnQ + glnP + glnH (relation type not given).
Orthophosphoric monoester is linked to the complex of phnC + phnE + phnD (relation type not given).
L-Histidine is linked to the complex of hisP + NLX84_17250 [hisQ] + NLX84_17245 [hisM] + hisJ/NLX84_16480 [hisJ] (relation type not given).
Lipopolysaccharide is linked to the complex of NLX84_07960 [wzt] + NLX84_07955 [wzm] (relation type not given).
Taurine is linked to the complex of tauB + tauC + tauA (relation type not given).
Alkanesulfonate is linked to the complex of ssuB + ssuC + NLX84_08660 [ssuA]/NLX84_12635 [ssuA] (relation type not given).
4-Amino-5-hydroxymethyl-2-methylpyrimidine/N-Formyl-4-amino-5-aminomethyl-2-methylpyrimidine is linked to the complex of NLX84_15910 [thiZ] + NLX84_15915 [thiX] (relation type not given).
L-Arginine is linked to the complex of artP + artQ + artM + artJ (relation type not given).
L-Glutamate/L-Aspartate is linked to the complex of NLX84_05825 [gltL] + NLX84_05835 [gltJ] + gltK + NLX84_05840 [gltI] (relation type not given).
Spermidine/Putrescine is linked to the complex of potA + potB + potC + potD (relation type not given).
Thiamine is linked to the complex of thiQ + thiP + thiB (relation type not given).
Fe3+ is linked to the complex of fbpC/NLX84_12740 [afuC]/NLX84_20600 [afuC] + NLX84_06530 [afuB]/NLX84_12735 [afuB] + NLX84_06535 [afuA]/NLX84_12730 [afuA]/NLX84_20610 [afuA] (relation type not given).
Molybdate is linked to the complex of modF + modC + modB + modA (relation type not given).
L-Cystine is linked to the complex of yecC + tcyL + tcyJ (relation type not given).
Lipoprotein is linked to the complex of lolD + lolC/lolE (relation type not given).
Putrescine is linked to the complex of potI + potG + potF + potH (relation type not given).
2-Aminoethylphosphonate is linked to the complex of NLX84_10795 [phnV] + phnT + NLX84_10810 [phnS] + phnU (relation type not given).
Lipopolysaccharide is linked to the complex of lptB + lptG + lptF (relation type not given).
Heme is linked to the complex of ccmA + ccmB (relation type not given).
Maltose/Maltodextrin is linked to the complex of malK/ugpC + malG + malF + malE (relation type not given).
Betaine/Choline/L-Proline is linked to the complex of proV + proW + proX (relation type not given).
Betaine/Choline/L-Proline is linked to the complex of osmV/NLX84_07165 [opuA] + osmW group (osmW, NLX84_07160 [opuBD], NLX84_07170 [opuBD], NLX84_11635 [opuBD]) + NLX84_07155 [opuC]/NLX84_11630 [opuC] (relation type not given).
Galactose oligosaccharide/Cyclomaltodextrin/Maltodextrin is linked to malK/ugpC (relation type not given).
L-Valine/L-Leucine/L-Isoleucine is linked to the complex of livF/NLX84_12825 [livF]/NLX84_16265 [livF] + livG/NLX84_12820 [livG]/NLX84_16270 [livG] + livM/NLX84_00870 [livM]/NLX84_12815 [livM] + NLX84_12810 [livH]/NLX84_16280 [livH] + NLX84_00860 [livK]/NLX84_12830 [livK]/NLX84_16285 [livK] (relation type not given).
Melibiose/Raffinose/Isomaltotriose is linked to ugpC (relation type not given).
Mannitol/D-Sorbitol is linked to malK/ugpC (relation type not given).
D-Methionine is linked to the complex of metN/NLX84_06910 [metN]/NLX84_16005 [metN] + NLX84_06905 [metI]/NLX84_16000 [metI]/NLX84_19510 [metI] + metQ group (metQ, NLX84_06670 [metQ], NLX84_06900 [metQ], NLX84_15995 [metQ], NLX84_19515 [metQ]) (relation type not given).
Urea is linked to the complex of urtE/NLX84_06430 [urtE] + urtD + urtB + urtA (relation type not given).
Sucrose/Maltose/alpha,alpha-Trehalose is linked to ugpC (relation type not given).
Oligopeptide is linked to the complex of oppF + NLX84_13650 [oppD] + oppC + oppB + oppA group (oppA, NLX84_12725 [oppA], NLX84_13145 [oppA], NLX84_13670 [oppA]) (relation type not given).
Dipeptide/Heme/5-Aminolevulinate is linked to the complex of NLX84_00455 [dppF] + dppD + dppC + dppB + NLX84_00435 [dppA]/NLX84_04560 [dppA]/NLX84_17830 [dppA] (relation type not given).
alpha,alpha-Trehalose/Maltose is linked to malK (relation type not given).
Glutathione is linked to the complex of NLX84_07685 [gsiA] + gsiD + gsiC + gsiB (relation type not given).
Cellobiose is linked to ugpC (relation type not given).
alpha-1,5-L-Arabinobiose/alpha-1,5-L-Arabinotriose/alpha-1,5-L-Arabinotetraose is linked to ugpC (relation type not given).
Chitobiose is linked to ugpC (relation type not given).
Phospholipid is linked to the complex of mlaF + mlaE + mlaC + mlaD + mlaB (relation type not given).
Vitamin B12 is linked to the complex of btuD + btuC + btuF (relation type not given).
Coelichelin/Fe-enterobactin is linked to the complex of fepB + fepD + NLX84_17825 [fepC] + fepG (relation type not given).
Fe(III)hydroxamate is linked to the complex of fhuD + fhuB + fhuC (relation type not given).
D-Glucose/D-Mannose is linked to ugpC (relation type not given).
Zinc cation is linked to the complex of znuC + znuB + znuA (relation type not given).
Fe2+/Manganese is linked to the complex of NLX84_10870 [sitB] + NLX84_10860 [sitD] + yfeC + NLX84_10875 [sitA] (relation type not given).
Methyl beta-D-galactoside is linked to the complex of mglA + mglC + mglB (relation type not given).
AI-2/D-Ribose/D-Xylose is linked to the complex of rbsA/NLX84_16455 [rbsA]/NLX84_20480 [rbsA] + rbsC/NLX84_16450 [rbsC]/NLX84_20485 [rbsC] + rbsB group (rbsB, NLX84_12360 [rbsB], NLX84_16460 [rbsB], NLX84_20490 [rbsB]) (relation type not given).
Erythritol is linked to the complex of NLX84_13375 [eryE] + NLX84_13370 [eryF] + NLX84_13385 [eryG] (relation type not given).
Xylitol is linked to the complex of NLX84_13600 [xltB] + NLX84_13605 [xltC] (relation type not given).
sn-Glycerol 3-phosphate is linked to the complex of NLX84_00905 [ugpC] + ugpE + ugpA + ugpB (relation type not given).
myo-Inositol is linked to the complex of NLX84_09945 [inositol transport system ATP-binding protein] + NLX84_09950 [inositol transport system permease protein] + NLX84_09940 [inositol transport system substrate-binding protein]/NLX84_09955 [inositol transport system substrate-binding protein] (relation type not given).

Genes:
NLX84_17950: sulfate ABC transporter substrate-binding protein [K02048]
NLX84_24355: sulfate ABC transporter substrate-binding protein [K23163]
cysT (NLX84_17945): sulfate/thiosulfate ABC transporter permease CysT [K02046]
cysW (NLX84_17940): sulfate/thiosulfate ABC transporter permease CysW [K02047]
cysA (NLX84_17935): sulfate/thiosulfate ABC transporter ATP-binding protein CysA [K02045; EC 7.3.2.3]
tauA (NLX84_23225): taurine ABC transporter substrate-binding protein [K15551]
tauC (NLX84_23215): taurine ABC transporter permease TauC [K15552]
tauB (NLX84_23220): taurine ABC transporter ATP-binding subunit [K10831; EC 7.6.2.7]
NLX84_08660: sulfonate ABC transporter substrate-binding protein [K15553]
NLX84_12635: sulfonate ABC transporter substrate-binding protein [K15553]
ssuC (NLX84_08650): aliphatic sulfonate ABC transporter permease SsuC [K15554]
ssuB (NLX84_08645): aliphatic sulfonates ABC transporter ATP-binding protein [K15555; EC 7.6.2.14]
NLX84_15915: ABC transporter permease [K15599]
NLX84_15910: ABC transporter ATP-binding protein [K15600]
modA (NLX84_06355): molybdate ABC transporter substrate-binding protein [K02020]
modB (NLX84_06360): molybdate ABC transporter permease subunit [K02018]
modC (NLX84_06365): molybdenum ABC transporter ATP-binding protein ModC [K02017; EC 7.3.2.5]
modF (NLX84_06315): molybdate ABC transporter ATP-binding protein ModF [K05776]
NLX84_06535: ABC transporter substrate-binding protein [K02012]
NLX84_12730: iron ABC transporter substrate-binding protein [K02012]
NLX84_20610: ABC transporter substrate-binding protein [K02012]
NLX84_06530: iron ABC transporter permease [K02011]
NLX84_12735: iron ABC transporter permease [K02011]
fbpC (NLX84_06525): ferric ABC transporter ATP-binding protein [K02010; EC 7.2.2.7]
NLX84_12740: ABC transporter ATP-binding protein [K02010; EC 7.2.2.7]
NLX84_20600: ABC transporter ATP-binding protein [K02010; EC 7.2.2.7]
thiB (NLX84_03360): thiamine ABC transporter substrate binding subunit [K02064]
thiP (NLX84_03355): thiamine/thiamine pyrophosphate ABC transporter permease ThiP [K02063]
thiQ (NLX84_03350): thiamine ABC transporter ATP-binding protein ThiQ [K02062; EC 7.6.2.15]
potD (NLX84_10215): spermidine/putrescine ABC transporter substrate-binding protein PotD [K11069]
potC (NLX84_10240): spermidine/putrescine ABC transporter permease PotC [K11070]
potB (NLX84_10245): spermidine/putrescine ABC transporter permease PotB [K11071]
potA (NLX84_10250): spermidine/putrescine ABC transporter ATP-binding protein PotA [K11072; EC 7.6.2.11]
potF (NLX84_08250): spermidine/putrescine ABC transporter substrate-binding protein PotF [K11073]
potI (NLX84_08265): putrescine ABC transporter permease PotI [K11074]
potH (NLX84_08260): putrescine ABC transporter permease PotH [K11075]
potG (NLX84_08255): putrescine ABC transporter ATP-binding subunit PotG [K11076; EC 7.6.2.16]
NLX84_10810: 2-aminoethylphosphonate ABC transporter substrate-binding protein [K11081]
NLX84_10795: ABC transporter permease [K11082]
phnU (NLX84_10800): 2-aminoethylphosphonate ABC transporter permease subunit [K11083]
phnT (NLX84_10805): 2-aminoethylphosphonate ABC transport system ATP-binding subunit PhnT [K11084]
proX (NLX84_19405): glycine betaine/L-proline ABC transporter substrate-binding protein ProX [K02002]
proW (NLX84_19400): glycine betaine/L-proline ABC transporter permease ProW [K02001]
proV (NLX84_19395): glycine betaine/L-proline ABC transporter ATP-binding protein ProV [K02000; EC 7.6.2.9]
NLX84_07155: ABC transporter substrate-binding protein [K05845]
NLX84_11630: glycine betaine ABC transporter substrate-binding protein [K05845]
NLX84_07160: ABC transporter permease [K05846]
NLX84_07170: ABC transporter permease [K05846]
osmW (NLX84_11625): osmoprotectant ABC transporter permease OsmW [K05846]
NLX84_11635: ABC transporter permease [K05846]
NLX84_07165: ABC transporter ATP-binding protein [K05847; EC 7.6.2.9]
osmV (NLX84_11620): osmoprotectant ABC transporter ATP-binding protein OsmV [K05847; EC 7.6.2.9]
malE (NLX84_22730): maltose/maltodextrin ABC transporter substrate-binding protein MalE [K10108]
malF (NLX84_22735): maltose ABC transporter permease MalF [K10109]
malG (NLX84_22740): maltose ABC transporter permease MalG [K10110]
malK (NLX84_22720): maltose/maltodextrin ABC transporter ATP-binding protein MalK [K10111; EC 7.5.2.-]
ugpC (NLX84_12945): sn-glycerol-3-phosphate ABC transporter ATP-binding protein UgpC [K10112; EC 7.5.2.-]
mlaC (NLX84_22115): phospholipid-binding protein MlaC [K07323]
mlaD (NLX84_22120): outer membrane lipid asymmetry maintenance protein MlaD [K02067]
mlaE (NLX84_22125): lipid asymmetry maintenance ABC transporter permease subunit MlaE [K02066]
mlaB (NLX84_22110): lipid asymmetry maintenance protein MlaB [K07122]
mlaF (NLX84_22130): phospholipid ABC transporter ATP-binding protein MlaF [K02065]
NLX84_12360: substrate-binding domain-containing protein [K10439]
NLX84_16460: ABC transporter substrate-binding protein [K10439]
NLX84_20490: substrate-binding domain-containing protein [K10439]
rbsB (NLX84_24775): ribose ABC transporter substrate-binding protein RbsB [K10439]
NLX84_16450: ABC transporter permease [K10440]
NLX84_20485: ABC transporter permease [K10440]
rbsC (NLX84_24780): ribose ABC transporter permease [K10440]
NLX84_16455: sugar ABC transporter ATP-binding protein [K10441; EC 7.5.2.7]
NLX84_20480: sugar ABC transporter ATP-binding protein [K10441; EC 7.5.2.7]
rbsA (NLX84_24785): ribose ABC transporter ATP-binding protein RbsA [K10441; EC 7.5.2.7]
rbsD (NLX84_24790): D-ribose pyranase [K06726; EC 5.4.99.62]
mglB (NLX84_07750): galactose/glucose ABC transporter substrate-binding protein MglB [K10540]
mglC (NLX84_07760): galactose/methyl galactoside ABC transporter permease MglC [K10541]
mglA (NLX84_07755): galactose/methyl galactoside ABC transporter ATP-binding protein MglA [K10542; EC 7.5.2.11]
NLX84_13385: D-ribose ABC transporter substrate-binding protein [K17202]
NLX84_13370: ABC transporter permease [K17203]
NLX84_13375: sugar ABC transporter ATP-binding protein [K17204]
NLX84_13605: substrate-binding domain-containing protein [K17205]
NLX84_13600: ABC transporter permease [K17206]
NLX84_09940: sugar ABC transporter substrate-binding protein [K17213]
NLX84_09955: sugar ABC transporter substrate-binding protein [K17213]
NLX84_09950: ABC transporter permease [K17214]
NLX84_09945: sugar ABC transporter ATP-binding protein [K17215]
ugpB (NLX84_00890): sn-glycerol-3-phosphate ABC transporter substrate-binding protein UgpB [K05813]
ugpA (NLX84_00895): sn-glycerol-3-phosphate ABC transporter permease UgpA [K05814]
ugpE (NLX84_00900): sn-glycerol-3-phosphate ABC transporter permease UgpE [K05815]
NLX84_00905: sn-glycerol-3-phosphate import ATP-binding protein UgpC [K05816; EC 7.6.2.10]
NLX84_04890: phosphate ABC transporter substrate-binding protein PstS family protein [K02040]
pstS (NLX84_24890): phosphate ABC transporter substrate-binding protein PstS [K02040]
NLX84_18325: ABC transporter permease subunit [K02037]
pstC (NLX84_24895): phosphate ABC transporter permease PstC [K02037]
pstA (NLX84_18320): phosphate ABC transporter permease PstA [K02038]
pstA (NLX84_24900): phosphate ABC transporter permease PstA [K02038]
pstB (NLX84_18315): phosphate ABC transporter ATP-binding protein PstB [K02036; EC 7.3.2.1]
pstB (NLX84_24905): phosphate ABC transporter ATP-binding protein PstB [K02036; EC 7.3.2.1]
phnD (NLX84_06950): phosphonate ABC transporter substrate-binding protein [K02044]
phnE (NLX84_06955): phosphonate ABC transporter, permease protein PhnE [K02042]
phnE (NLX84_06960): phosphonate ABC transporter, permease protein PhnE [K02042]
phnC (NLX84_06945): phosphonate ABC transporter ATP-binding protein [K02041; EC 7.3.2.2]
NLX84_06735: ABC transporter substrate-binding protein [K10013]
NLX84_17245: ABC transporter permease [K10015]
NLX84_17250: histidine ABC transporter permease HisQ [K10016]
hisP (NLX84_17240): histidine ABC transporter ATP-binding protein HisP [K10017; EC 7.4.2.1]
NLX84_16480: ABC transporter substrate-binding protein [K10014]
hisJ (NLX84_17255): histidine ABC transporter substrate-binding protein HisJ [K10014]
glnH (NLX84_07380): glutamine ABC transporter substrate-binding protein GlnH [K10036]
glnP (NLX84_07375): glutamine ABC transporter permease GlnP [K10037]
glnQ (NLX84_07370): glutamine ABC transporter ATP-binding protein GlnQ [K10038; EC 7.4.2.1]
artJ (NLX84_08290): arginine ABC transporter substrate-binding protein [K09996]
artJ (NLX84_08305): arginine ABC transporter substrate-binding protein [K09997]
artM (NLX84_08295): arginine ABC transporter permease ArtM [K09998]
artQ (NLX84_08300): arginine ABC transporter permease ArtQ [K09999]
artP (NLX84_08310): arginine ABC transporter ATP-binding protein ArtP [K10000; EC 7.4.2.1]
NLX84_05840: amino acid ABC transporter substrate-binding protein [K10001]
gltK (NLX84_05830): glutamate/aspartate ABC transporter permease GltK [K10002]
NLX84_05835: amino acid ABC transporter permease [K10003]
NLX84_05825: amino acid ABC transporter ATP-binding protein [K10004; EC 7.4.2.1]
tcyJ (NLX84_14750): cystine ABC transporter substrate-binding protein [K02424]
tcyL (NLX84_14745): cystine ABC transporter permease [K10009]
yecC (NLX84_14740): L-cystine ABC transporter ATP-binding protein YecC [K10010; EC 7.4.2.1]
NLX84_00860: branched-chain amino acid ABC transporter substrate-binding protein [K01999]
NLX84_12830: branched-chain amino acid ABC transporter substrate-binding protein [K01999]
NLX84_16285: branched-chain amino acid ABC transporter substrate-binding protein [K01999]
NLX84_12810: branched-chain amino acid ABC transporter permease [K01997]
NLX84_16280: branched-chain amino acid ABC transporter permease LivH [K01997]
NLX84_00870: high-affinity branched-chain amino acid ABC transporter permease LivM [K01998]
NLX84_12815: ABC transporter ATP-binding protein [K01998]
livM (NLX84_16275): high-affinity branched-chain amino acid ABC transporter permease LivM [K01998]
livG (NLX84_00875): high-affinity branched-chain amino acid ABC transporter ATP-binding protein LivG [K01995]
NLX84_12820: ABC transporter ATP-binding protein [K01995]
NLX84_16270: ATP-binding cassette domain-containing protein [K01995]
livF (NLX84_00880): high-affinity branched-chain amino acid ABC transporter ATP-binding protein LivF [K01996]
NLX84_12825: ABC transporter ATP-binding protein [K01996]
NLX84_16265: ABC transporter ATP-binding protein [K01996]
NLX84_06670: MetQ/NlpA family lipoprotein [K02073]
NLX84_06900: MetQ/NlpA family ABC transporter substrate-binding protein [K02073]
metQ (NLX84_09965): methionine ABC transporter substrate-binding lipoprotein MetQ [K02073]
NLX84_15995: MetQ/NlpA family ABC transporter substrate-binding protein [K02073]
NLX84_19515: MetQ/NlpA family lipoprotein [K02073]
NLX84_06905: ABC transporter permease [K02072]
NLX84_16000: ABC transporter permease [K02072]
NLX84_19510: methionine ABC transporter permease MetI [K02072]
NLX84_06910: methionine ABC transporter ATP-binding protein [K02071]
NLX84_16005: methionine ABC transporter ATP-binding protein [K02071]
metN (NLX84_19505): methionine ABC transporter ATP-binding protein MetN [K02071]
urtA (NLX84_06995): urea ABC transporter substrate-binding protein [K11959]
urtB (NLX84_07000): urea ABC transporter permease subunit UrtB [K11960]
urtD (NLX84_07010): urea ABC transporter ATP-binding protein UrtD [K11962]
NLX84_06430: ABC transporter ATP-binding protein [K11963]
urtE (NLX84_07015): urea ABC transporter ATP-binding subunit UrtE [K11963]
NLX84_12725: ABC transporter substrate-binding protein [K15580]
NLX84_13145: ABC transporter substrate-binding protein [K15580]
oppA (NLX84_13665): oligopeptide ABC transporter substrate-binding protein OppA [K15580]
NLX84_13670: ABC transporter substrate-binding protein [K15580]
oppB (NLX84_13660): oligopeptide ABC transporter permease OppB [K15581]
oppC (NLX84_13655): oligopeptide ABC transporter permease OppC [K15582]
NLX84_13650: ABC transporter ATP-binding protein [K15583]
oppF (NLX84_13645): murein tripeptide/oligopeptide ABC transporter ATP binding protein OppF [K10823]
NLX84_00435: ABC transporter substrate-binding protein [K12368]
NLX84_04560: ABC transporter substrate-binding protein [K12368]
NLX84_17830: ABC transporter substrate-binding protein [K12368]
dppB (NLX84_00440): dipeptide ABC transporter permease DppB [K12369]
dppC (NLX84_00445): dipeptide ABC transporter permease DppC [K12370]
dppD (NLX84_00450): dipeptide ABC transporter ATP-binding protein [K12371]
NLX84_00455: ABC transporter ATP-binding protein [K12372]
sapA (NLX84_13225): peptide ABC transporter substrate-binding protein SapA [K19226]
sapB (NLX84_13230): putrescine ABC transporter permease SapB [K19227]
sapC (NLX84_13235): peptide ABC transporter permease SapC [K19228]
sapD (NLX84_13240): peptide ABC transporter ATP-binding protein SapD [K19229]
sapF (NLX84_13245): peptide ABC transporter ATP-binding protein SapF [K19230]
gsiB (NLX84_07690): glutathione ABC transporter substrate-binding protein GsiB [K13889]
gsiC (NLX84_07695): glutathione ABC transporter permease GsiC [K13890]
gsiD (NLX84_07700): glutathione ABC transporter permease GsiD [K13891]
NLX84_07685: dipeptide ABC transporter ATP-binding protein [K13892]
NLX84_16680: extracellular solute-binding protein [K13893]
NLX84_16685: microcin C ABC transporter permease YejB [K13894]
NLX84_16690: microcin C ABC transporter permease [K13895]
yejF (NLX84_16695): microcin C ABC transporter ATP-binding protein YejF [K13896]
fepB (NLX84_17810): Fe2+-enterobactin ABC transporter substrate-binding protein [K23185]
fepD (NLX84_17815): Fe(3+)-siderophore ABC transporter permease [K23186]
fepG (NLX84_17820): iron-enterobactin ABC transporter permease [K23187]
NLX84_17825: ABC transporter ATP-binding protein [K23188; EC 7.2.2.17, 7.2.2.-]
fhuD (NLX84_20750): Fe(3+)-hydroxamate ABC transporter substrate-binding protein FhuD [K23227]
fhuB (NLX84_20745): Fe(3+)-hydroxamate ABC transporter permease FhuB [K23228]
fhuC (NLX84_20755): Fe3+-hydroxamate ABC transporter ATP-binding protein FhuC [K10829; EC 7.2.2.16]
btuF (NLX84_03605): vitamin B12 ABC transporter substrate-binding protein BtuF [K06858]
btuC (NLX84_10970): vitamin B12 ABC transporter permease BtuC [K06073]
btuD (NLX84_10980): vitamin B12 ABC transporter ATP-binding protein BtuD [K06074; EC 7.6.2.8]
znuA (NLX84_14035): zinc ABC transporter substrate-binding protein ZnuA [K09815]
znuB (NLX84_14045): zinc ABC transporter permease subunit ZnuB [K09816]
znuC (NLX84_14040): zinc ABC transporter ATP-binding protein ZnuC [K09817; EC 7.2.2.20]
NLX84_10875: metal ABC transporter substrate-binding protein [K11604]
yfeC (NLX84_10865): iron/manganese ABC transporter permease subunit YfeC [K11605]
NLX84_10860: metal ABC transporter permease [K11606]
NLX84_10870: manganese/iron ABC transporter ATP-binding protein [K11607]
NLX84_07955: ABC transporter permease [K09690]
NLX84_07960: ABC transporter ATP-binding protein [K09691; EC 7.5.2.14]
lolC (NLX84_10190): lipoprotein-releasing ABC transporter permease subunit LolC [K09808]
lolE (NLX84_10200): lipoprotein-releasing ABC transporter permease subunit LolE [K09808]
lolD (NLX84_10195): lipoprotein-releasing ABC transporter ATP-binding protein LolD [K09810; EC 7.6.2.-]
ccmD (NLX84_17525): heme exporter protein CcmD [K02196]
ccmB (NLX84_17535): heme exporter protein CcmB [K02194]
ccmA (NLX84_17540): cytochrome c biogenesis heme-transporting ATPase CcmA [K02193; EC 7.6.2.5]
lptF (NLX84_02275): LPS export ABC transporter permease LptF [K07091]
lptF (NLX84_16385): LPS export ABC transporter permease LptF [K07091]
lptG (NLX84_02280): LPS export ABC transporter permease LptG [K11720]
lptG (NLX84_16390): LPS export ABC transporter permease LptG [K11720]
lptB (NLX84_22160): LPS export ABC transporter ATP-binding protein [K06861; EC 7.5.2.5]
ftsX (NLX84_00835): permease-like cell division protein FtsX [K09811]
ftsE (NLX84_00830): cell division ATP-binding protein FtsE [K09812]
msbA (NLX84_08530): lipid A ABC transporter ATP-binding protein/permease MsbA [K11085; EC 7.5.2.6]
smdA (NLX84_05155): multidrug efflux ABC transporter permease/ATP-binding subunit SmdA [K18889]
smdB (NLX84_05160): multidrug efflux ABC transporter permease/ATP-binding subunit SmdB [K18890]
NLX84_11695: peptidase domain-containing ABC transporter [K13409]
NLX84_11820: peptidase domain-containing ABC transporter [K13409]
NLX84_15675: peptidase domain-containing ABC transporter [K13409]
NLX84_20150: ABC transporter ATP-binding protein/permease [K24821]
NLX84_04805: type I secretion system permease/ATPase [K12536]
NLX84_07915: type I secretion system permease/ATPase [K12536]
cydC (NLX84_08415): cysteine/glutathione ABC transporter ATP-binding protein/permease CydC [K16012]
cydD (NLX84_08420): cysteine/glutathione ABC transporter permease/ATP-binding protein CydD [K16013]
macB (NLX84_08385): macrolide ABC transporter ATP-binding protein/permease MacB [K05685; EC 7.6.2.-]
NLX84_09170: MacB family efflux pump subunit [K05685; EC 7.6.2.-]
NLX84_20075: ABC transporter permease [K05685; EC 7.6.2.-]
NLX84_20010: multidrug ABC transporter permease/ATP-binding protein [K06159]
NLX84_19960: ABC transporter ATP-binding protein/permease [K02471]
